Mapkapk3
Organism: Rattus norvegicus (translated from human by orthology)
Modification: phosphorylation
Protein name: MAP kinase-activated protein kinase 3

Substrates and sites (the sources may list a subunit or partner of the modifying enzyme):
- Becn1: Ser91 [PhosphoSite, REACH, RLIMS-P, SIGNOR, Sparser; PMID 25693418, 26546165, 30767700, 31877888]
- Eef2k: Ser376 [SIGNOR; PMID 12171600]; Ser379 [HPRD, KEA, PhosphoSite, SIGNOR, phosphoELM; PMID 12171600, 14709557]
- Hspb1: Ser15 [HPRD, KEA, PhosphoSite, REACH, SIGNOR, Sparser, dbPTM, phosphoELM; PMID 1332886, 16565220, 18088087, 18212344, 18669648, 18691976, 18767875, 19007248, 19562805, 19651622, 19664994, 20058876, 20068231, 20166139, 20230923, 8774846, 34516752, 10383393, 16964243, 17081983]; Ser86 [HPRD, KEA, PhosphoSite, REACH, SIGNOR, Sparser, phosphoELM; PMID 1332886, 16565220, 16964243, 17924679, 18088087, 18212344, 18578522, 18669648, 18691976, 18707149, 18767875, 19007248, 19415658, 19562805, 19651622, 19664994, 19664995, 19691289, 20058876, 20068231, 20166139, 8774846, 34516752]
- Rcsd1: Ser149 [HPRD, PhosphoSite, REACH, RLIMS-P, SIGNOR, Sparser, dbPTM; PMID 15850461, 19367720, 19690332]